EMBL GEMs Streptomyces pristinaespiralis HCCB 10218: Murein Biosynthesis
Organism: Streptomyces pristinaespiralis HCCB 10218
11 reactions and 6 genes.
The model file names no subsystems; reactions are grouped by the subsystem or pathway that their identifiers have in BiGG, VMH, KEGG or MetaCyc, so a group may be only a fragment of its pathway.

- N-Acetyl-D-mannosamine + H2O + Phosphoenolpyruvate -> N-Acetylneuraminate + Phosphate in the cytosol. N-Acetylneuraminate pyruvate-lyase (EC 2.5.1.56), encoded by H3L99_RS22075 [WP_005313016_1].
- H2O + Two linked disacharide pentapeptide and tripeptide murein units (uncrosslinked, middle of chain) -> D-Alanine + Two linked disacharide tetrapeptide and tripeptide murein units (uncrosslinked, middle of chain) in the periplasm. Murein D,D-carboxypeptidase (murein5p3p) (periplasm) (EC 3.4.16.4), encoded by dacB [WP_037774061_1] or H3L99_RS15265 [WP_053557184_1] or dacB [WP_078535492_1].
- 2 Undecaprenyl-diphospho-N-acetylmuramoyl-(N-acetylglucosamine)-L-ala-D-glu-meso-2,6-diaminopimeloyl-D-ala-D-ala [cytosol] -> 2 H+ [cytosol] + 2 Undecaprenyl diphosphate [cytosol] + Two linked disacharide pentapeptide murein units (uncrosslinked, middle of chain) [periplasm]. Murein polymerizing transglycosylase, encoded by H3L99_RS19255 [WP_005314441_1] or H3L99_RS09700 [WP_053557406_1].
- Two linked disacharide pentapeptide murein units (uncrosslinked, middle of chain) -> D-Alanine + Two disacharide linked murein units, pentapeptide crosslinked tetrapeptide (A2pm->D-ala) (middle of chain) in the periplasm. Murein crosslinking transpeptidase 1A:(A2pm->D-ala) (periplasm), encoded by mrdA [WP_037774649_1].
- H2O + Two disacharide linked murein units, pentapeptide crosslinked tetrapeptide (A2pm->D-ala) (middle of chain) -> D-Alanine + Two disacharide linked murein units, tetrapeptide corsslinked tetrapeptide (A2pm->D-ala) (middle of chain) in the periplasm. Murein D,D-carboxypeptidase (murein5px4p) (periplasm) (EC 3.4.16.4), encoded by dacB [WP_037774061_1] or H3L99_RS15265 [WP_053557184_1] or dacB [WP_078535492_1].
- Two linked disacharide pentapeptide murein units (uncrosslinked, middle of chain) -> D-Alanyl-D-alanine + Two disacharide linked murein units, pentapeptide corsslinked tripeptide (A2pm->A2pm) (middle of chain) in the periplasm. Murein crosslinking transpeptidase 1B:(A2pm->A2pm) (periplasm), encoded by mrdA [WP_037774649_1].
- H2O + Two linked disacharide pentapeptide murein units (uncrosslinked, middle of chain) -> D-Alanine + Two linked disacharide pentapeptide and tetrapeptide murein units (uncrosslinked, middle of chain) in the periplasm. Murein D,D-carboxypeptidase (murein5p5p) (periplasm) (EC 3.4.16.4), encoded by dacB [WP_037774061_1] or H3L99_RS15265 [WP_053557184_1] or dacB [WP_078535492_1].
- H2O + Two linked disacharide pentapeptide and tetrapeptide murein units (uncrosslinked, middle of chain) -> D-Alanine + Two linked disacharide tetrapeptide murein units (uncrosslinked, middle of chain) in the periplasm. Murein D,D-carboxypeptidase (murein5p4p) (periplasm) (EC 3.4.16.4), encoded by dacB [WP_037774061_1] or H3L99_RS15265 [WP_053557184_1] or dacB [WP_078535492_1].
- Undecaprenyl-diphospho-N-acetylmuramoyl-(N-acetylglucosamine)-L-ala-D-glu-meso-2,6-diaminopimeloyl-D-ala-D-ala [cytosol] + Two linked disacharide pentapeptide murein units (uncrosslinked, middle of chain) [periplasm] -> H+ [cytosol] + Undecaprenyl diphosphate [cytosol] + Three linked disacharide pentapeptide murein units (uncrosslinked, middle of chain) [periplasm]. Murein polymerizing transglycosylase 2 (three linked units), no gene assigned.
- Three linked disacharide pentapeptide murein units (uncrosslinked, middle of chain) -> 2 D-Alanine + Three disacharide linked murein units (pentapeptide crosslinked tetrapeptide (A2pm->D-ala) tetrapeptide corsslinked tetrapeptide (A2pm->D-ala)) (middle of chain) in the periplasm. Murein crosslinking transpeptidase 1A:(A2pm->D-ala) (periplasm), encoded by mrdA [WP_037774649_1].
- H2O + Three disacharide linked murein units (pentapeptide crosslinked tetrapeptide (A2pm->D-ala) tetrapeptide corsslinked tetrapeptide (A2pm->D-ala)) (middle of chain) -> D-Alanine + Three disacharide linked murein units (tetrapeptide crosslinked tetrapeptide (A2pm->D-ala) & tetrapeptide corsslinked tetrapeptide (A2pm->D-ala)) (middle of chain) in the periplasm. Murein D,D-carboxypeptidase (murein5px4px4p) (periplasm) (EC 3.4.16.4), encoded by dacB [WP_037774061_1] or H3L99_RS15265 [WP_053557184_1] or dacB [WP_078535492_1].